Organism: Allorhizobium ampelinum S4. Proteins placed by automatic annotation (unreviewed entries).

Sub-pathway: dTMP from thymine
Step 1 of 2: thymidine phosphorylase (EC 2.4.2.4); pyrimidine-nucleoside phosphorylase (EC 2.4.2.2). Genes: deoA (Avi_0265, B9JYS4)
  thymidine + phosphate = 2-deoxy-alpha-D-ribose 1-phosphate + thymine [RHEA:16037]

Pathway: dTMP biosynthesis via salvage pathway (pyrimidine metabolism) in Allorhizobium ampelinum S4.
